Path2Models BMID000000140990: Polycyclic aromatic hydrocarbon degradation
Organism: Rickettsia philipii (strain 364D)
1 reaction and 1 gene.
The model assigns no subsystems; reactions are grouped by the KEGG pathway of their KEGG reaction, so a group may be only a fragment of its pathway. Arrows are two-way because the pipeline did not curate directions.

reaction | equation | compartment | EC | gene rule | PMID
Protocatechuate:oxygen 3,4-oxidoreductase (decyclizing) | 2 H(+) + 3-carboxy-cis,cis-muconate(3-) <-> 3,4-dihydroxybenzoate + dioxygen | intracellular | 1.13.11.3 | RSA_03020 | -